A KEGG organism pathway
Organism: Vigna unguiculata (cowpea) (Eukaryotes > Plants > Eudicots > Pea family)
Derived from the reference map by orthology, which does not show that the pathway is active here.

[Reaction sequence 1 (genes listed for only part of it)]
1) 5-Phospho-alpha-D-ribose 1-diphosphate + L-Glutamine => 5-Phosphoribosylamine. 5-Phosphoribosylamine + Diphosphate + L-Glutamate <=> L-Glutamine + 5-Phospho-alpha-D-ribose 1-diphosphate + H2O (R01072, EC 2.4.2.14). Catalysed by amidophosphoribosyltransferase: 114163997, 114169705.
2) 5-Phosphoribosylamine => 5'-Phosphoribosylglycinamide. ATP + 5-Phosphoribosylamine + Glycine <=> ADP + Orthophosphate + 5'-Phosphoribosylglycinamide (R04144, EC 6.3.4.13). Catalysed by phosphoribosylamine---glycine ligase: PUR2 (114192128).
3) 5'-Phosphoribosylglycinamide => 5'-Phosphoribosyl-N-formylglycinamide. 10-Formyltetrahydrofolate + 5'-Phosphoribosylglycinamide <=> Tetrahydrofolate + 5'-Phosphoribosyl-N-formylglycinamide (R04325, EC 2.1.2.2). Catalysed by phosphoribosylglycinamide formyltransferase: PUR3 (114188452), 114195382.
4) 5'-Phosphoribosyl-N-formylglycinamide => 2-(Formamido)-N1-(5'-phosphoribosyl)acetamidine. ATP + 5'-Phosphoribosyl-N-formylglycinamide + L-Glutamine + H2O <=> ADP + Orthophosphate + 2-(Formamido)-N1-(5'-phosphoribosyl)acetamidine + L-Glutamate (R04463, EC 6.3.5.3). Catalysed by phosphoribosylformylglycinamidine synthase: 114163226.
5) 2-(Formamido)-N1-(5'-phosphoribosyl)acetamidine => Aminoimidazole ribotide. ATP + 2-(Formamido)-N1-(5'-phosphoribosyl)acetamidine <=> ADP + Orthophosphate + Aminoimidazole ribotide (R04208, EC 6.3.3.1). Catalysed by phosphoribosylformylglycinamidine cyclo-ligase: PUR5 (114179346).
6) Aminoimidazole ribotide => 5-Carboxyamino-1-(5-phospho-D-ribosyl)imidazole. Reaction R07404. No gene is listed for this step.
7) 5-Carboxyamino-1-(5-phospho-D-ribosyl)imidazole <=> 1-(5-Phospho-D-ribosyl)-5-amino-4-imidazolecarboxylate. Reaction R07405. No gene is listed for this step.
  Alternative to steps 6-7: Aminoimidazole ribotide <=> 1-(5-Phospho-D-ribosyl)-5-amino-4-imidazolecarboxylate. 1-(5-Phospho-D-ribosyl)-5-amino-4-imidazolecarboxylate <=> Aminoimidazole ribotide + CO2 (R04209, EC 4.1.1.21). Catalysed by phosphoribosylaminoimidazole carboxylase: 114190497.
8) 1-(5-Phospho-D-ribosyl)-5-amino-4-imidazolecarboxylate <=> 1-(5'-Phosphoribosyl)-5-amino-4-(N-succinocarboxamide)-imidazole. ATP + 1-(5-Phospho-D-ribosyl)-5-amino-4-imidazolecarboxylate + L-Aspartate <=> ADP + Orthophosphate + 1-(5'-Phosphoribosyl)-5-amino-4-(N-succinocarboxamide)-imidazole (R04591, EC 6.3.2.6). Catalysed by phosphoribosylaminoimidazole-succinocarboxamide synthase: PUR7 (114193143).
9) 1-(5'-Phosphoribosyl)-5-amino-4-(N-succinocarboxamide)-imidazole <=> 1-(5'-Phosphoribosyl)-5-amino-4-imidazolecarboxamide. 1-(5'-Phosphoribosyl)-5-amino-4-(N-succinocarboxamide)-imidazole <=> Fumarate + 1-(5'-Phosphoribosyl)-5-amino-4-imidazolecarboxamide (R04559, EC 4.3.2.2). Catalysed by adenylosuccinate lyase: 114194684.
10) 1-(5'-Phosphoribosyl)-5-amino-4-imidazolecarboxamide => 1-(5'-Phosphoribosyl)-5-formamido-4-imidazolecarboxamide. 10-Formyltetrahydrofolate + 1-(5'-Phosphoribosyl)-5-amino-4-imidazolecarboxamide <=> Tetrahydrofolate + 1-(5'-Phosphoribosyl)-5-formamido-4-imidazolecarboxamide (R04560, EC 2.1.2.3). Catalysed by phosphoribosylaminoimidazolecarboxamide formyltransferase / IMP cyclohydrolase: 114182282.
11) 1-(5'-Phosphoribosyl)-5-formamido-4-imidazolecarboxamide <=> IMP. IMP + H2O <=> 1-(5'-Phosphoribosyl)-5-formamido-4-imidazolecarboxamide (R01127, EC 3.5.4.10). Catalysed by phosphoribosylaminoimidazolecarboxamide formyltransferase / IMP cyclohydrolase: 114182282.

[Reaction sequence 2]
1) IMP => Xanthosine 5'-phosphate. IMP + NAD+ + H2O <=> Xanthosine 5'-phosphate + NADH + H+ (R01130, EC 1.1.1.205). Catalysed by IMP dehydrogenase: IMPDH (114183462).
2) Xanthosine 5'-phosphate => GMP. ATP + Xanthosine 5'-phosphate + Ammonia <=> AMP + Diphosphate + GMP (R01230, EC 6.3.5.2). Catalysed by GMP synthase (glutamine-hydrolysing): 114179204. Alternatively: ATP + Xanthosine 5'-phosphate + L-Glutamine + H2O <=> AMP + Diphosphate + GMP + L-Glutamate (R01231, EC 6.3.5.2). Catalysed by GMP synthase (glutamine-hydrolysing): 114179204.
3) GMP <=> GDP. ATP + GMP <=> ADP + GDP (R00332, EC 2.7.4.8). Catalysed by guanylate kinase: 114188036, 114189732, AGK2 (114193657).
4) GDP <=> GTP. ATP + GDP <=> ADP + GTP (R00330, EC 2.7.4.6). Catalysed by nucleoside-diphosphate kinase: NDPK1 (114167259), NDPK2 (114174995), 114177665.

[Reaction sequence 3]
1) IMP => N6-(1,2-Dicarboxyethyl)-AMP. GTP + IMP + L-Aspartate <=> GDP + Orthophosphate + N6-(1,2-Dicarboxyethyl)-AMP (R01135, EC 6.3.4.4). Catalysed by adenylosuccinate synthase: ADSS (114186510).
2) N6-(1,2-Dicarboxyethyl)-AMP => AMP. N6-(1,2-Dicarboxyethyl)-AMP <=> Fumarate + AMP (R01083, EC 4.3.2.2). Catalysed by adenylosuccinate lyase: 114194684.
3) AMP <=> ADP. ATP + AMP <=> 2 ADP (R00127, EC 2.7.4.3). Catalysed by adenylate kinase: 114162735, 114163940, AMK2 (114169859), 114179005, ADK1 (114179878), 114192410; adenylate kinase: AAK6 (114181185).
4) ADP <=> ATP. ATP + NDP <=> ADP + Nucleoside triphosphate (R00331, EC 2.7.4.6). Catalysed by nucleoside-diphosphate kinase: NDPK1, NDPK2, 114177665.

[Reaction sequence 4]
1) ADP => dADP. dADP + Thioredoxin disulfide + H2O <=> Thioredoxin + ADP (R02017, EC 1.17.4.1). Catalysed by ribonucleoside-diphosphate reductase subunit M1: 114179589, 114196175; ribonucleoside-diphosphate reductase subunit M2: TSO2 (114178635), 114180721.
2) dADP <=> dATP. ATP + dADP <=> ADP + dATP (R01137, EC 2.7.4.6). Catalysed by nucleoside-diphosphate kinase: NDPK1, NDPK2, 114177665.
3) New starting compound: GDP => dGDP. dGDP + Thioredoxin disulfide + H2O <=> GDP + Thioredoxin (R02019, EC 1.17.4.1). Catalysed by ribonucleoside-diphosphate reductase subunit M1: 114179589, 114196175; ribonucleoside-diphosphate reductase subunit M2: TSO2, 114180721.
4) dGDP <=> dGTP. ATP + dGDP <=> ADP + dGTP (R01857, EC 2.7.4.6). Catalysed by nucleoside-diphosphate kinase: NDPK1, NDPK2, 114177665.
5) New starting compound: CDP => dCDP. dCDP + Thioredoxin disulfide + H2O <=> Thioredoxin + CDP (R02024, EC 1.17.4.1). Catalysed by ribonucleoside-diphosphate reductase subunit M1: 114179589, 114196175; ribonucleoside-diphosphate reductase subunit M2: TSO2, 114180721.
6) dCDP => dCTP. ATP + dCDP <=> ADP + dCTP (R02326, EC 2.7.4.6). Catalysed by nucleoside-diphosphate kinase: NDPK1, NDPK2, 114177665.
7) New starting compound: UDP => dUDP. dUDP + Thioredoxin disulfide + H2O <=> Thioredoxin + UDP (R02018, EC 1.17.4.1). Catalysed by ribonucleoside-diphosphate reductase subunit M1: 114179589, 114196175; ribonucleoside-diphosphate reductase subunit M2: TSO2, 114180721.
8) dUDP => dUTP. ATP + dUDP <=> ADP + dUTP (R02331, EC 2.7.4.6). Catalysed by nucleoside-diphosphate kinase: NDPK1, NDPK2, 114177665.

[Reaction sequence 5 (genes listed for only part of it)]
1) AMP => IMP. AMP + H2O <=> IMP + Ammonia (R00181, EC 3.5.4.6). Catalysed by AMP deaminase: FAC1 (114166561), 114178258.
2) IMP => Inosine. IMP + H2O <=> Inosine + Orthophosphate (R01126, EC 3.1.3.5). Catalysed by 5'/3'-nucleotidase: 114164244, 114166116, 114168071, 114183311.
3) From the substrate of step 1: AMP => Adenosine. AMP + H2O <=> Adenosine + Orthophosphate (R00183, EC 3.1.3.5). Catalysed by 5'/3'-nucleotidase: 114164244, 114166116, 114168071, 114183311.
4) Adenosine => Inosine. Reaction R01560. No gene is listed for this step.
5) Inosine <=> Hypoxanthine. Reaction R01863. No gene is listed for this step.
6) Hypoxanthine => Xanthine. Hypoxanthine + NAD+ + H2O <=> Xanthine + NADH + H+ (R01768, EC 1.17.1.4). Catalysed by xanthine dehydrogenase/oxidase: 114185523. Alternatively: Hypoxanthine + Oxygen + H2O <=> Xanthine + Hydrogen peroxide (R01769, EC 1.17.3.2). Catalysed by xanthine dehydrogenase/oxidase: 114185523.
7) Xanthine => Urate. Xanthine + NAD+ + H2O <=> Urate + NADH + H+ (R02103, EC 1.17.1.4). Catalysed by xanthine dehydrogenase/oxidase: 114185523. Alternatively: Xanthine + H2O + Oxygen <=> Urate + Hydrogen peroxide (R02107, EC 1.17.3.2). Catalysed by xanthine dehydrogenase/oxidase: 114185523.

[Reaction sequence 6 (genes listed for only part of it)]
1) Xanthine => Urate. Reaction R02103 (114185523), as in step 7 of reaction sequence 5. Alternatively: Reaction R02107 (114185523), as in step 7 of reaction sequence 5.
2) Urate => 5-Hydroxyisourate. Urate + Oxygen + H2O <=> 5-Hydroxyisourate + Hydrogen peroxide (R02106, EC 1.7.3.3). Catalysed by urate oxidase: 114189624.
3) 5-Hydroxyisourate => 5-Hydroxy-2-oxo-4-ureido-2,5-dihydro-1H-imidazole-5-carboxylate. 5-Hydroxyisourate + H2O <=> 5-Hydroxy-2-oxo-4-ureido-2,5-dihydro-1H-imidazole-5-carboxylate (R06601, EC 3.5.2.17). Catalysed by 5-hydroxyisourate hydrolase / 2-oxo-4-hydroxy-4-carboxy-5-ureidoimidazoline decarboxylase: 114167096; hydroxyisourate hydrolase: 114191795, 114191796, 114191797, 114191798.
4) 5-Hydroxy-2-oxo-4-ureido-2,5-dihydro-1H-imidazole-5-carboxylate => (S)-Allantoin. 5-Hydroxy-2-oxo-4-ureido-2,5-dihydro-1H-imidazole-5-carboxylate <=> (S)-Allantoin + CO2 (R06604, EC 4.1.1.97). Catalysed by 5-hydroxyisourate hydrolase / 2-oxo-4-hydroxy-4-carboxy-5-ureidoimidazoline decarboxylase: 114167096.
5) (S)-Allantoin <=> Allantoate. (S)-Allantoin + H2O <=> Allantoate (R02425, EC 3.5.2.5). Catalysed by allantoinase: 114187881, 114187964.
6) Allantoate <=> Urea. Reaction R02422. No gene is listed for this step.

[Further reactions]
  GMP => Guanosine. GMP + H2O <=> Guanosine + Orthophosphate (R01227, EC 3.1.3.5). Catalysed by 5'/3'-nucleotidase: 114164244, 114166116, 114168071, 114183311.
  D-Ribose 5-phosphate => 5-Phospho-alpha-D-ribose 1-diphosphate. ATP + D-Ribose 5-phosphate <=> AMP + 5-Phospho-alpha-D-ribose 1-diphosphate (R01049, EC 2.7.6.1). Catalysed by ribose-phosphate pyrophosphokinase: 114166843, 114175911.
  1-(5'-Phosphoribosyl)-5-amino-4-imidazolecarboxamide <=> 5-Amino-4-imidazolecarboxyamide. 1-(5'-Phosphoribosyl)-5-amino-4-imidazolecarboxamide + Diphosphate <=> 5-Amino-4-imidazolecarboxyamide + 5-Phospho-alpha-D-ribose 1-diphosphate (R04378, EC 2.4.2.7). Catalysed by adenine phosphoribosyltransferase: 114162385, 114174311, 114193999, 114196098.
  Hypoxanthine => IMP. IMP + Diphosphate <=> Hypoxanthine + 5-Phospho-alpha-D-ribose 1-diphosphate (R01132, EC 2.4.2.8). Catalysed by hypoxanthine phosphoribosyltransferase: HGPT (114189973).
  dAMP <=> dADP. ATP + dAMP <=> ADP + dADP (R01547, EC 2.7.4.3). Catalysed by adenylate kinase: 114162735, 114163940, AMK2, 114179005, ADK1, 114192410; adenylate kinase: AAK6.
  dAMP <=> Deoxyadenosine. dAMP + H2O <=> Deoxyadenosine + Orthophosphate (R02088, EC 3.1.3.5, 3.1.3.89). Catalysed by 5'/3'-nucleotidase: 114164244, 114166116, 114168071, 114183311; 5'-deoxynucleotidase: 114168288, 114175837.
  Adenine => 8-Hydroxyadenine. Adenine + NAD+ + H2O <=> 8-Hydroxyadenine + NADH + H+ (R12987, EC 1.17.1.4). Catalysed by xanthine dehydrogenase/oxidase: 114185523.
  8-Hydroxyadenine => 2,8-Dihydroxyadenine. 8-Hydroxyadenine + NAD+ + H2O <=> 2,8-Dihydroxyadenine + NADH + H+ (R12988, EC 1.17.1.4). Catalysed by xanthine dehydrogenase/oxidase: 114185523.
  8-Hydroxyadenine => 2,8-Dihydroxyadenine. 8-Hydroxyadenine + H2O + Oxygen <=> 2,8-Dihydroxyadenine + Hydrogen peroxide (R12990, EC 1.17.3.2). Catalysed by xanthine dehydrogenase/oxidase: 114185523.
  Adenine => 8-Hydroxyadenine. Adenine + H2O + Oxygen <=> 8-Hydroxyadenine + Hydrogen peroxide (R12989, EC 1.17.3.2). Catalysed by xanthine dehydrogenase/oxidase: 114185523.
  AMP <=> Adenine. AMP + Diphosphate <=> Adenine + 5-Phospho-alpha-D-ribose 1-diphosphate (R00190, EC 2.4.2.7). Catalysed by adenine phosphoribosyltransferase: 114162385, 114174311, 114193999, 114196098.
  Adenosine <=> AMP. ATP + Adenosine <=> ADP + AMP (R00185, EC 2.7.1.20). Catalysed by adenosine kinase: 114180669, 114192183.
  Xanthine => Xanthosine 5'-phosphate. Xanthosine 5'-phosphate + Diphosphate <=> Xanthine + 5-Phospho-alpha-D-ribose 1-diphosphate (R02142, EC 2.4.2.8). Catalysed by hypoxanthine phosphoribosyltransferase: HGPT.
  Xanthosine 5'-phosphate => Xanthosine. Xanthosine 5'-phosphate + H2O <=> Xanthosine + Orthophosphate (R02719, EC 3.1.3.5). Catalysed by 5'/3'-nucleotidase: 114164244, 114166116, 114168071, 114183311.
  Allantoate => (S)-Ureidoglycine. Allantoate + H2O <=> (S)-Ureidoglycine + Ammonia + CO2 (R02423, EC 3.5.3.9). Catalysed by allantoate deiminase: AAH (114163845).
  (S)-Ureidoglycine => (S)-Ureidoglycolate. (S)-Ureidoglycine + H2O <=> (S)-Ureidoglycolate + Ammonia (R05554, EC 3.5.3.26). Catalysed by (S)-ureidoglycine aminohydrolase: UGLYAH (114177293).
  (S)-Ureidoglycolate <=> Ammonia + CO2 + Glyoxylate. (S)-Ureidoglycolate + H2O <=> Glyoxylate + 2 Ammonia + CO2 (R00469, EC 3.5.1.116). Catalysed by ureidoglycolate amidohydrolase: UAH (114192461).
  Urea => HCO3- + Ammonia. Urea + 2 H2O <=> HCO3- + 2 Ammonia (R13420, EC 3.5.1.5). Catalysed by urease: URE (114194774).
  ADP => AMP. ADP + H2O <=> AMP + Orthophosphate (R00122, EC 3.6.1.5). Catalysed by apyrase: 114173369, 114188020; apyrase: 114173451, 114182279, 114190025.
  P1,P4-Bis(5'-adenosyl)tetraphosphate => ATP. P1,P4-Bis(5'-adenosyl)tetraphosphate + H2O <=> ATP + AMP (R00184, EC 3.6.1.17). Catalysed by bis(5'-nucleosidyl)-tetraphosphatase: NUDX25 (114169069).
  ATP => ADP. ATP + H2O <=> ADP + Orthophosphate (R00086, EC 3.6.1.15, 3.6.1.5). Catalysed by apyrase: 114173369, 114188020; nucleoside-triphosphatase: 114168698; apyrase: 114173451, 114182279, 114190025.
  ATP => AMP. ATP + H2O <=> AMP + Diphosphate (R00087, EC 3.6.1.9). Catalysed by ectonucleotide pyrophosphatase/phosphodiesterase family member 1/3: 114178896, 114180306.
  Guanine => GMP. GMP + Diphosphate <=> Guanine + 5-Phospho-alpha-D-ribose 1-diphosphate (R01229, EC 2.4.2.8). Catalysed by hypoxanthine phosphoribosyltransferase: HGPT.
  GDP => GMP. GDP + H2O <=> GMP + Orthophosphate (R00328, EC 3.6.1.5). Catalysed by apyrase: 114173369, 114188020; apyrase: 114173451, 114182279, 114190025.
  dGTP => dGMP. dGTP + H2O <=> dGMP + Diphosphate (R01855, EC 3.6.1.-). Catalysed by XTP/dITP diphosphohydrolase: 114189890.
  dGMP <=> Deoxyguanosine. dGMP + H2O <=> Deoxyguanosine + Orthophosphate (R01968, EC 3.1.3.5, 3.1.3.89). Catalysed by 5'/3'-nucleotidase: 114164244, 114166116, 114168071, 114183311; 5'-deoxynucleotidase: 114168288, 114175837.
  dGMP <=> dGDP. ATP + dGMP <=> ADP + dGDP (R02090, EC 2.7.4.8). Catalysed by guanylate kinase: 114188036, 114189732, AGK2.
  N6-Succino-2-amino-2'-deoxyadenylate => dZMP. N6-Succino-2-amino-2'-deoxyadenylate <=> dZMP + Fumarate (R12851, EC 4.3.2.2). Catalysed by adenylosuccinate lyase: 114194684.
  dZMP => dZDP. dZMP + ATP <=> dZDP + ADP (R12852, EC 2.7.4.8). Catalysed by guanylate kinase: 114188036, 114189732, AGK2.
  dZDP => dZTP. dZDP + ATP <=> dZTP + ADP (R12853, EC 2.7.4.6). Catalysed by nucleoside-diphosphate kinase: NDPK1, NDPK2, 114177665.
  GTP => GDP. GTP + H2O <=> GDP + Orthophosphate (R00335, EC 3.6.1.5). Catalysed by apyrase: 114173369, 114188020; apyrase: 114173451, 114182279, 114190025.
  GTP => GMP. GTP + H2O <=> GMP + Diphosphate (R00426, EC 3.6.1.9). Catalysed by ectonucleotide pyrophosphatase/phosphodiesterase family member 1/3: 114178896, 114180306.
  GTP => Guanosine 3'-diphosphate 5'-triphosphate. ATP + GTP <=> AMP + Guanosine 3'-diphosphate 5'-triphosphate (R00429, EC 2.7.6.5). Catalysed by GTP pyrophosphokinase: 114166179, CRSH (114177827), RSH1 (114194855).
  Guanosine 3'-diphosphate 5'-triphosphate <=> Guanosine 3',5'-bis(diphosphate). Guanosine 3'-diphosphate 5'-triphosphate + H2O <=> Guanosine 3',5'-bis(diphosphate) + Orthophosphate (R03409, EC 3.6.1.11). Catalysed by exopolyphosphatase: 114169217.
  GTP => 3',5'-Cyclic GMP. GTP <=> 3',5'-Cyclic GMP + Diphosphate (R00434, EC 4.6.1.2). Catalysed by leucine-rich repeat receptor-like protein kinase PEPR: 114170650, PEPR1 (114182933), 114189888.
  GTP => P1,P4-Bis(5'-guanosyl) tetraphosphate. P1,P4-Bis(5'-guanosyl) tetraphosphate + H2O <=> GTP + GMP (R01232, EC 3.6.1.17). Catalysed by bis(5'-nucleosidyl)-tetraphosphatase: NUDX25.
  P1,P3-Bis(5'-adenosyl) triphosphate => ADP. P1,P3-Bis(5'-adenosyl) triphosphate + H2O <=> ADP + AMP (R00187, EC 3.6.1.29). Catalysed by bis(5'-adenosyl)-triphosphatase: 114186830, 114186989.
  ITP => IDP. ITP + H2O <=> IDP + Orthophosphate (R00719, EC 3.6.1.5). Catalysed by apyrase: 114173369, 114188020; apyrase: 114173451, 114182279, 114190025.
  IDP <=> ITP. ATP + IDP <=> ADP + ITP (R00722, EC 2.7.4.6). Catalysed by nucleoside-diphosphate kinase: NDPK1, NDPK2, 114177665.
  ITP => IMP. ITP + H2O <=> IMP + Diphosphate (R00720, EC 3.6.1.66). Catalysed by XTP/dITP diphosphohydrolase: 114189890.
  IDP => IMP. IDP + H2O <=> IMP + Orthophosphate (R00961, EC 3.6.1.5). Catalysed by apyrase: 114173369, 114188020; apyrase: 114173451, 114182279, 114190025.
  ADP-ribose => D-Ribose 5-phosphate. ADP-ribose + H2O <=> AMP + D-Ribose 5-phosphate (R01054, EC 3.6.1.13, 3.6.1.53). Catalysed by manganese-dependent ADP-ribose/CDP-alcohol diphosphatase: 114162196, 114162277, 114164439, 114177949; ADP-ribose/FAD diphosphatase: 114163854, 114190221; ADP-ribose/NAD+ diphosphatase: 114175916, 114186933, 114186985, 114187186, 114194624.
  ADP-ribose => alpha-D-Ribose 1-phosphate. ADP-ribose + H2O <=> alpha-D-Ribose 1-phosphate + AMP (R01885, EC 3.6.1.21). Catalysed by ADP-sugar diphosphatase: NUDX14 (114176972).
  alpha-D-Ribose 1-phosphate <=> D-Ribose 5-phosphate (R01057, EC 5.4.2.2). Catalysed by phosphoglucomutase: 114177838, PGM (114191412).
  P1,P4-Bis(5'-xanthosyl) tetraphosphate => XTP. P1,P4-Bis(5'-xanthosyl) tetraphosphate + H2O <=> XTP + Xanthosine 5'-phosphate (R02805, EC 3.6.1.17). Catalysed by bis(5'-nucleosidyl)-tetraphosphatase: NUDX25.
  XTP => Xanthosine 5'-phosphate. XTP + H2O <=> Xanthosine 5'-phosphate + Diphosphate (R02720, EC 3.6.1.66). Catalysed by XTP/dITP diphosphohydrolase: 114189890.
  dIDP <=> dITP. ATP + dIDP <=> ADP + dITP (R03530, EC 2.7.4.6). Catalysed by nucleoside-diphosphate kinase: NDPK1, NDPK2, 114177665.
  dITP => 2'-Deoxyinosine 5'-phosphate. dITP + H2O <=> 2'-Deoxyinosine 5'-phosphate + Diphosphate (R03531, EC 3.6.1.66). Catalysed by XTP/dITP diphosphohydrolase: 114189890.
  3'-AMP => Adenosine. 3'-AMP + H2O <=> Adenosine + Orthophosphate (R01562, EC 3.1.3.6). Catalysed by 5'/3'-nucleotidase: 114164244, 114166116, 114168071, 114183311.
  Guanosine 3'-phosphate => Guanosine. Guanosine 3'-phosphate + H2O <=> Guanosine + Orthophosphate (R02148, EC 3.1.3.6). Catalysed by 5'/3'-nucleotidase: 114164244, 114166116, 114168071, 114183311.
  Sulfate => Adenylyl sulfate. ATP + Sulfate <=> Diphosphate + Adenylyl sulfate (R00529, EC 2.7.7.4). Catalysed by 3'-phosphoadenosine 5'-phosphosulfate synthase: 114180381, APS1 (114190996).
  Adenylyl sulfate => 3'-Phosphoadenylyl sulfate. ATP + Adenylyl sulfate <=> ADP + 3'-Phosphoadenylyl sulfate (R00509, EC 2.7.1.25). Catalysed by adenylylsulfate kinase: 114169333, 114178424, APK3 (114184370); 3'-phosphoadenosine 5'-phosphosulfate synthase: 114180381, APS1.

[Other genes on the map]
  RNR2A (114175832): ribonucleoside-diphosphate reductase small chain

This pathway is Purine metabolism - Vigna unguiculata (cowpea).
KEGG pathway vun00230
Class: Metabolism > Nucleotide metabolism

[Modules complete in this genome]
  De novo purine biosynthesis, PRPP + glutamine => IMP (M00048)
  Adenine ribonucleotide biosynthesis, IMP => ADP,ATP (M00049)
  Guanine ribonucleotide biosynthesis, IMP => GDP,GTP (M00050)
  Deoxyribonucleotide biosynthesis, ADP/GDP/CDP/UDP => dATP/dGTP/dCTP/dUTP (M00053)
  PRPP biosynthesis, ribose-5P => PRPP (M00005)
